# RNA biosynthesis > RNA polymerase II-dependent transcription > transcription termination > helicase (SEN1)

Organism: Brassica napus
Source: MapMan bin assignment (PLAZA 5.0)

Genes assigned to this bin (2):
- C08p44330
- A09p60750

Identifier: 15.3.6.1
Parent bin: RNA biosynthesis > RNA polymerase II-dependent transcription > transcription termination
